IMP biosynthesis via salvage pathway in Thermolongibacillus altinsuensis

Class: Purine metabolism. Proteins placed by automatic annotation (unreviewed entries).

Sub-pathway: IMP from hypoxanthine
Step 1 of 1: hypoxanthine phosphoribosyltransferase (EC 2.4.2.8). Genes: EDD69_11743 (A0A4R1QDD8)
  GMP + diphosphate = guanine + 5-phospho-alpha-D-ribose 1-diphosphate [RHEA:25424]
  IMP + diphosphate = hypoxanthine + 5-phospho-alpha-D-ribose 1-diphosphate [RHEA:17973]
